Organism: Triticum turgidum
Source: MapMan bin assignment (PLAZA 5.0)

Genes assigned to this bin (1):
- TRITD1Av1G222780

MapMan bin: Cytoskeleton organisation > actin and tubulin folding > post-CCT Tubulin folding pathway > tubulin folding cofactor (ARL2)
Identifier: 20.3.3.2
Parent bin: Cytoskeleton organisation > actin and tubulin folding > post-CCT Tubulin folding pathway
